D-ribose degradation in Mycena indigotica

Class: Carbohydrate metabolism. Proteins placed by automatic annotation (unreviewed entries).

Sub-pathway: D-ribose 5-phosphate from beta-D-ribopyranose
Step 2 of 2: ribokinase (EC 2.7.1.15). Genes: MIND_00615400 (A0A8H6SRT4)
  D-ribose + ATP = D-ribose 5-phosphate + ADP + H(+) [RHEA:13697]
